Pathway: Starch and sucrose metabolism - Zingiber officinale (ginger)
KEGG pathway zof00500
Organism: Zingiber officinale (ginger) (Eukaryotes > Plants > Monocots > Ginger family)
Derived from the reference map by orthology, which does not show that the pathway is active here.
Class: Metabolism > Carbohydrate metabolism

Glycogen biosynthesis, glucose-1P => glycogen/starch (module M00854, complete in this genome)
(1) D-Glucose 1-phosphate => UDP-glucose. UTP + D-Glucose 1-phosphate <=> Diphosphate + UDP-glucose (R00289, EC 2.7.7.9). Catalysed by UTP--glucose-1-phosphate uridylyltransferase: 122017808, 122007131, 122008863, 122002861.
(2) UDP-glucose => Amylose. UDP-glucose + Amylose <=> UDP + Amylose (R00292, EC 2.4.1.242). Catalysed by granule-bound starch synthase: 121976366, 121982917, 122035878, 122037116, 121971306, 121972716, 121987492.
(3) From the substrate of step 1: D-Glucose 1-phosphate => ADP-glucose. ATP + D-Glucose 1-phosphate <=> Diphosphate + ADP-glucose (R00948, EC 2.7.7.27). Catalysed by glucose-1-phosphate adenylyltransferase: 122043173, 122043174, 122044233, 121992126, 121978041, 122047192, 122047653, 121996063, 122047704, 122048507, 122010777, 122010778, 122049641, 121981579, 121982442, 121982620, 122036331, 122013725, 122013726, 122013727, 122036354, 122036781, 122037755, 122037758, 121985460, 122055166, 122016127, 121986337, 121987246, 122016884.
(4) ADP-glucose => Amylose. ADP-glucose + Amylose <=> ADP + Amylose (R02421, EC 2.4.1.21, 2.4.1.242). Catalysed by starch synthase: 122017535, 121976802, 121976803, 121992130, 122008888, 121980554, 121996067, 122010226, 122011931, 122051504, 122035831, 121970805, 121984462, 122056028, 122016507; granule-bound starch synthase: 121976366, 121982917, 122035878, 122037116, 121971306, 121972716, 121987492.
(5) Amylose <=> Starch (R02110, EC 2.4.1.18). Catalysed by 1,4-alpha-glucan branching enzyme: 121974503, 122017532, 121975331, 122019773, 122008244, 121967912, 121969381, 121970244, 122022689, 122053159.

Glycogen degradation, glycogen => glucose-6P (module M00855, partly present)
(1) Starch => D-Glucose 1-phosphate. Starch + Orthophosphate <=> Amylose + D-Glucose 1-phosphate (R02111, EC 2.4.1.1). Catalysed by glycogen phosphorylase: 122045177, 121979733, 122047173, 121984065, 122015509, 122040643; 4-alpha-glucanotransferase: 121988748, 121989001, 121997679, 121997936.
(2) D-Glucose 1-phosphate <=> D-Glucose 6-phosphate (R08639, EC 5.4.2.2). Catalysed by phosphoglucomutase: 122006525, 122007892, 122007905, 122007908, 122014477, 122014479, 122002265.

Further reactions
* Starch => Maltodextrin. Starch + n H2O <=> (n+1) Maltodextrin (R11261, EC 3.2.1.68). Catalysed by isoamylase: 122026093, 122026749, 122029380, 121967540, 122052769.
* D-Glucose => D-Glucose 6-phosphate. ATP + D-Glucose <=> ADP + D-Glucose 6-phosphate (R00299, EC 2.7.1.1). Catalysed by hexokinase: 121974874, 122027148, 122042795, 122005898, 122043279, 122006827, 122029003, 122029545, 122047312, 122032465, 122033410, 122047805, 121967393, 121981062, 121982342, 121969747, 122052606, 121984934, 121986225, 122001600, 122002584.
* alpha,alpha-Trehalose => D-Glucose. alpha,alpha-Trehalose + H2O <=> 2 D-Glucose (R00010, EC 3.2.1.28). Catalysed by alpha,alpha-trehalase: 121989039, 121997994.
* D-Glucose 6-phosphate <=> D-Fructose 6-phosphate (R00771, EC 5.3.1.9). Catalysed by glucose-6-phosphate isomerase: 122005146, 122019580, 121991705, 121995594, 122051153, 122000855.
* UDP-glucose + D-Glucose 6-phosphate => alpha,alpha'-Trehalose 6-phosphate. UDP-glucose + alpha-D-Glucose 6-phosphate <=> UDP + alpha,alpha'-Trehalose 6-phosphate (R02737, EC 2.4.1.15). Catalysed by trehalose 6-phosphate synthase/phosphatase: 122056314, 122056322, 122005120, 121989524, 122019749, 122019788, 122044974, 121976403, 122006685, 122028190, 122009287, 122009478, 122009806, 122009809, 121967345, 121981381, 122051322, 121997718, 122051783, 122051791, 121998455, 121998753, 122052557, 122000831, 122014580, 122014748, 122014922, 122037494, 121971271, 121985260, 122015370, 122023436, 122002436, 122040453.
* alpha,alpha'-Trehalose 6-phosphate => alpha,alpha-Trehalose. alpha,alpha'-Trehalose 6-phosphate + H2O <=> alpha,alpha-Trehalose + Orthophosphate (R02778, EC 3.1.3.12). Catalysed by trehalose 6-phosphate phosphatase: 122056272, 121987718, 121987787, 122003529, 122003677, 122017179, 121988921, 122026968, 122007789, 122029603, 121993012, 121994208, 122032007, 121980775, 122009470, 122032218, 122010297, 122049201, 121981678, 121981715, 122034600, 122034639, 121983150, 121997866, 122020797, 122051746, 121984673, 121999887, 122000086, 122014985, 122021870, 121971020, 121985543, 122015720, 122024040, 122039764, 122024590; trehalose 6-phosphate synthase/phosphatase: 122056314, 122056322, 122005120, 121989524, 122019749, 122019788, 122044974, 121976403, 122006685, 122028190, 122009287, 122009478, 122009806, 122009809, 121967345, 121981381, 122051322, 121997718, 122051783, 122051791, 121998455, 121998753, 122052557, 122000831, 122014580, 122014748, 122014922, 122037494, 121971271, 121985260, 122015370, 122023436, 122002436, 122040453.
* Cellobiose => D-Glucose. Cellobiose + H2O <=> 2 D-Glucose (R00306, EC 3.2.1.21). Catalysed by beta-glucosidase: 122041563, 121988611, 122025310, 121989276, 122026335, 122019072, 122006856, 122028244, 122046074, 122031982, 121996330, 121967553, 121981973, 121997490, 122034461, 121982251, 121982257, 121982265, 121998224, 122012696, 121983929, 122013476, 122021460, 122052784, 122014705, 122038167, 122038168, 122038169, 122038298, 121985829, 121972442, 122002615; beta-glucosidase: 122026847, 121977147, 122046266, 122008450, 122011979, 122011980, 122020131, 121982555, 121983827, 121983828, 122037002, 122014997, 122053581, 122023850, 122055839, 121981951, 121985797, 122010271, 122016800, 122041743; beta-glucosidase: 122017714, 121975091, 122019567, 122019568, 121990980, 121979977, 121993980, 122032125, 122009687, 122009688, 122009689, 122009692, 122048082, 122048083, 121996192, 121996216, 122010881, 122010919, 122010920, 122050592, 122050595, 122050598, 122050673, 122050699, 122050705, 122050706, 121981611, 122034819, 121969960, 121983205, 121983206, 121983207, 121983764, 121983766, 121983767, 121983768, 121983769, 121983770, 122013810, 122013848, 122013851, 122037073, 122037074, 122037075, 122037076, 122037077, 122037078, 122037079, 122022823, 121985314, 122022916, 122023095, 122023304, 122023305, 122038444, 122055037, 122055041, 122055119, 122055124, 122055128, 122040384, 121986957, 122016697.
* Cellulose => Cellodextrin. Cellulose + H2O <=> Cellulose + Cellodextrin (R11307, EC 3.2.1.4). Catalysed by endoglucanase: 122002995, 122017684, 122019945, 122027946, 122044188, 121991301, 121991303, 121991305, 122006598, 122028913, 121976840, 121976844, 122007247, 121978588, 121978589, 122030265, 121979242, 121995155, 121995156, 121995158, 122008749, 122048769, 122049355, 122050769, 121997393, 122011313, 121968454, 122036093, 122036189, 121983893, 122014186, 122037163, 121970537, 122053373, 122023681, 122053979, 122055181, 121971795, 121971797, 122002343, 122016441.
* Cellodextrin => Cellobiose + D-Glucose. Cellodextrin + (n-2) H2O <=> (n-2) D-Glucose + Cellobiose (R02887, EC 3.2.1.21). Catalysed by beta-glucosidase: 122041563, 121988611, 122025310, 121989276, 122026335, 122019072, 122006856, 122028244, 122046074, 122031982, 121996330, 121967553, 121981973, 121997490, 122034461, 121982251, 121982257, 121982265, 121998224, 122012696, 121983929, 122013476, 122021460, 122052784, 122014705, 122038167, 122038168, 122038169, 122038298, 121985829, 121972442, 122002615; beta-glucosidase: 122026847, 121977147, 122046266, 122008450, 122011979, 122011980, 122020131, 121982555, 121983827, 121983828, 122037002, 122014997, 122053581, 122023850, 122055839, 121981951, 121985797, 122010271, 122016800, 122041743; beta-glucosidase: 122017714, 121975091, 122019567, 122019568, 121990980, 121979977, 121993980, 122032125, 122009687, 122009688, 122009689, 122009692, 122048082, 122048083, 121996192, 121996216, 122010881, 122010919, 122010920, 122050592, 122050595, 122050598, 122050673, 122050699, 122050705, 122050706, 121981611, 122034819, 121969960, 121983205, 121983206, 121983207, 121983764, 121983766, 121983767, 121983768, 121983769, 121983770, 122013810, 122013848, 122013851, 122037073, 122037074, 122037075, 122037076, 122037077, 122037078, 122037079, 122022823, 121985314, 122022916, 122023095, 122023304, 122023305, 122038444, 122055037, 122055041, 122055119, 122055124, 122055128, 122040384, 121986957, 122016697.
* Cellodextrin <=> Cellobiose (R11308, EC 3.2.1.4). Catalysed by endoglucanase: 122002995, 122017684, 122019945, 122027946, 122044188, 121991301, 121991303, 121991305, 122006598, 122028913, 121976840, 121976844, 122007247, 121978588, 121978589, 122030265, 121979242, 121995155, 121995156, 121995158, 122008749, 122048769, 122049355, 122050769, 121997393, 122011313, 121968454, 122036093, 122036189, 121983893, 122014186, 122037163, 121970537, 122053373, 122023681, 122053979, 122055181, 121971795, 121971797, 122002343, 122016441.
* ADP-glucose => D-Glucose 1-phosphate. ADP-glucose + H2O <=> AMP + D-Glucose 1-phosphate (R00951, EC 3.6.1.21). Catalysed by ADP-sugar diphosphatase: 122035905, 122037109.
* Starch <=> Dextrin + Maltose (R02112, EC 3.2.1.1, 3.2.1.2). Catalysed by alpha-amylase: 121973736, 122042722, 122005759, 121976136, 121976608, 121976635, 121977415, 121982072, 122011900, 122035577, 122037509, 121971055, 121985941, 121973175; beta-amylase: 122025353, 122025686, 122018758, 122043767, 121992866, 122031940, 121980608, 121980834, 122033573, 122049193, 121967569, 122021004, 122052807, 121984515, 122021950, 122024400, 122024650.
* Maltose => D-Glucose. Maltose + H2O <=> 2 D-Glucose (R00028, EC 3.2.1.20). Catalysed by alpha-glucosidase: 121993075, 121997060, 121997748.
* Maltose => D-Glucose + Amylose. Amylose + n D-Glucose <=> n Maltose (R05196, EC 2.4.1.25). Catalysed by 4-alpha-glucanotransferase: 121988748, 121989001, 121997679, 121997936.
* Maltodextrin => Maltose. Maltodextrin + H2O <=> Maltose (R11262, EC 3.2.1.1, 3.2.1.2). Catalysed by alpha-amylase: 121973736, 122042722, 122005759, 121976136, 121976608, 121976635, 121977415, 121982072, 122011900, 122035577, 122037509, 121971055, 121985941, 121973175; beta-amylase: 122025353, 122025686, 122018758, 122043767, 121992866, 122031940, 121980608, 121980834, 122033573, 122049193, 121967569, 122021004, 122052807, 121984515, 122021950, 122024400, 122024650.
* UDP-glucose => D-Glucose 1-phosphate. UDP-glucose + H2O <=> UMP + D-Glucose 1-phosphate (R00287, EC 3.6.1.9). Catalysed by ectonucleotide pyrophosphatase/phosphodiesterase family member 1/3: 122005045, 122009921, 122020660, 122020793, 122052099, 122052235, 122000756.
* UDP-glucose => Sucrose 6'-phosphate. UDP-glucose + D-Fructose 6-phosphate <=> UDP + Sucrose 6'-phosphate (R00766, EC 2.4.1.14). Catalysed by sucrose-phosphate synthase: 121974545, 122045428, 122009437, 121981193, 121969421, 122053198, 121985068, 122015431, 122040916.
* Sucrose 6'-phosphate => Sucrose. Sucrose 6'-phosphate + H2O <=> Sucrose + Orthophosphate (R00805, EC 3.1.3.24). Catalysed by sucrose-6-phosphatase: 121975591, 122044937, 121976813, 122036850, 121970521, 121970794.
* Sucrose => D-Glucose + D-Fructose. Sucrose + H2O <=> D-Fructose + D-Glucose (R00801, EC 3.2.1.20, 3.2.1.26). Catalysed by alpha-glucosidase: 121993075, 121997060, 121997748; beta-fructofuranosidase: 122018515, 122019399, 122019401, 122019979, 122044035, 121976481, 121980296, 122048615, 121967395, 121980892, 121968463, 122020475, 122052365, 122052609, 121984210, 121984778, 121971183, 122023150, 122023154, 122023438, 122023440, 122023593.
* D-Fructose => D-Fructose 6-phosphate. ATP + D-Fructose <=> ADP + D-Fructose 6-phosphate (R00760, EC 2.7.1.1, 2.7.1.4). Catalysed by hexokinase: 121974874, 122027148, 122042795, 122005898, 122043279, 122006827, 122029003, 122029545, 122047312, 122032465, 122033410, 122047805, 121967393, 121981062, 121982342, 121969747, 122052606, 121984934, 121986225, 122001600, 122002584; fructokinase: 122041251, 121988595, 121988686, 122003066, 122045743, 122007326, 121980275, 121980279, 121980530, 121997474, 122020028, 121984187, 121984191, 121984435, 122024938.
* D-Fructose + UDP-glucose => Sucrose. UDP-glucose + D-Fructose <=> UDP + Sucrose (R00806, EC 2.4.1.13). Catalysed by sucrose synthase: 122056643, 121975103, 122019937, 121992446, 121980242, 121996391, 122010305, 121981702, 122020157, 121969154, 122036098, 122052153, 121984153, 122036396, 122037258, 122037810, 122053395, 122023544, 121985571, 122023723, 122016627.
* Sucrose 6-phosphate => D-Fructose + D-Glucose 6-phosphate. Sucrose 6-phosphate + H2O <=> D-Fructose + D-Glucose 6-phosphate (R03921, EC 3.2.1.26). Catalysed by beta-fructofuranosidase: 122018515, 122019399, 122019401, 122019979, 122044035, 121976481, 121980296, 122048615, 121967395, 121980892, 121968463, 122020475, 122052365, 122052609, 121984210, 121984778, 121971183, 122023150, 122023154, 122023438, 122023440, 122023593.
* 1,3-beta-D-Glucan => D-Glucose. 1,3-beta-D-Glucan + H2O <=> D-Glucose + 1,3-beta-D-Glucan (R00308, EC 3.2.1.39). Catalysed by glucan endo-1,3-beta-glucosidase 1/2/3: 121975844, 122008053, 121981610, 122034682, 121985485, 122015403; glucan endo-1,3-beta-glucosidase 4: 122042055, 122005544, 122046569, 122014578, 122001252; glucan endo-1,3-beta-glucosidase 5/6: 122026137, 122042192, 122028548, 122030871, 122046724, 121971560, 121971992.
* beta-D-Glucoside => D-Glucose. beta-D-Glucoside + H2O <=> D-Glucose + ROH (R03527, EC 3.2.1.21). Catalysed by beta-glucosidase: 122041563, 121988611, 122025310, 121989276, 122026335, 122019072, 122006856, 122028244, 122046074, 122031982, 121996330, 121967553, 121981973, 121997490, 122034461, 121982251, 121982257, 121982265, 121998224, 122012696, 121983929, 122013476, 122021460, 122052784, 122014705, 122038167, 122038168, 122038169, 122038298, 121985829, 121972442, 122002615; beta-glucosidase: 122026847, 121977147, 122046266, 122008450, 122011979, 122011980, 122020131, 121982555, 121983827, 121983828, 122037002, 122014997, 122053581, 122023850, 122055839, 121981951, 121985797, 122010271, 122016800, 122041743; beta-glucosidase: 122017714, 121975091, 122019567, 122019568, 121990980, 121979977, 121993980, 122032125, 122009687, 122009688, 122009689, 122009692, 122048082, 122048083, 121996192, 121996216, 122010881, 122010919, 122010920, 122050592, 122050595, 122050598, 122050673, 122050699, 122050705, 122050706, 121981611, 122034819, 121969960, 121983205, 121983206, 121983207, 121983764, 121983766, 121983767, 121983768, 121983769, 121983770, 122013810, 122013848, 122013851, 122037073, 122037074, 122037075, 122037076, 122037077, 122037078, 122037079, 122022823, 121985314, 122022916, 122023095, 122023304, 122023305, 122038444, 122055037, 122055041, 122055119, 122055124, 122055128, 122040384, 121986957, 122016697.

Compounds on the reference map, across all species
UDP-glucose; D-Glucose; D-Fructose 6-phosphate; Sucrose; D-Glucose 6-phosphate; D-Fructose; D-Glucose 1-phosphate; Cellobiose; Maltose; Isomaltose; Starch; Dextran; GDP-glucose; ADP-glucose; CDP-glucose; beta-D-Glucose 1-phosphate; alpha,alpha'-Trehalose 6-phosphate; Amylose; Dextrin; Cellulose; beta-D-Glucoside; 1,3-beta-D-Glucan; Cyclomaltodextrin; alpha,alpha-Trehalose; alpha-D-Glucose 1,6-bisphosphate; Levanbiose; Cellodextrin; Maltodextrin; Sucrose 6'-phosphate; Maltose 6'-phosphate; (2,1-beta-D-Fructosyl)n; 6-Phospho-beta-D-glucosyl-(1,4)-D-glucose; 3-Ketosucrose; Levan; 1-alpha-D-[(1->4)-alpha-D-Glucosyl](n-1)-alpha-D-glucopyranoside; Sucrose 6-phosphate; alpha-Maltose 1-phosphate

Modules complete in this genome
* Glycogen biosynthesis, glucose-1P => glycogen/starch (M00854)

Related pathways
* Glycolysis / Gluconeogenesis; Amino sugar and nucleotide sugar metabolism
